Pyrimidine metabolism in Methanosarcina vacuolata Z-761
Subsystem of KBase model GCF_000969905.1, a genome-scale metabolic model of Methanosarcina vacuolata Z-761. It holds 32 reactions and 23 genes.
The model file names no subsystems; reactions are grouped by the subsystem or pathway that their identifiers have in BiGG, VMH, KEGG or MetaCyc, so a group may be only a fragment of its pathway.

1. ATP:CMP phosphotransferase (rxn00364_c0), EC 2.7.4.14, 2.7.4.25
   ATP + CMP + H+ <=> ADP + CDP  (cytosol)
   Genes: cmk
   KEGG R00512

2. ATP:CDP phosphotransferase (rxn00409_c0), EC 2.7.4.6
   ATP + CDP <=> ADP + CTP  (cytosol)
   Genes: ndk
   KEGG R00570

3. 2'-Deoxyuridine 5'-triphosphate:oxydized-thioredoxin 2'-oxidoreductase (rxn05235_c0), EC 1.17.4.2
   CTP + trdrd => H2O + dCTP + trdox  (cytosol)
   Genes: nrdD
   KEGG R02022

4. ATP:dCDP phosphotransferase (rxn01673_c0), EC 2.7.4.6
   ATP + dCDP <=> ADP + dCTP  (cytosol)
   Genes: ndk
   KEGG R02326

5. NADPH:oxidized-thioredoxin oxidoreductase (rxn05289_c0), EC 1.6.4.5, 1.8.1.9
   NADPH + H+ + trdox <=> NADP + trdrd  (cytosol)
   Genes: MSVAZ_RS09445
   KEGG R02016

6. 2'-Deoxyuridine 5'-triphosphate:oxydized-thioredoxin 2'-oxidoreductase (rxn05236_c0), EC 1.17.4.2
   UTP + trdrd => H2O + dUTP + trdox  (cytosol)
   Genes: nrdD
   KEGG R02023

7. ATP:dUDP phosphotransferase (rxn01678_c0), EC 2.7.4.6
   ATP + dUDP <=> ADP + dUTP  (cytosol)
   Genes: ndk
   KEGG R02331

8. dUTP nucleotidohydrolase (rxn01519_c0), EC 3.6.1.19, 3.6.1.23
   H2O + dUTP => PPi + 2 H+ + dUMP  (cytosol)
   Genes: MSVAZ_RS01640
   KEGG R02100

9. 2'-Deoxyuridine 5'-monophosphate phosphohydrolase (rxn01521_c0), EC 3.1.3.5
   H2O + dUMP => Phosphate + Deoxyuridine  (cytosol)
   Genes: MSVAZ_RS11050 or surE
   KEGG R02102

10. 5,10-Methylenetetrahydrofolate:dUMP C-methyltransferase (rxn01520_c0), EC 2.1.1.45
   5-10-Methylenetetrahydrofolate + dUMP => dTMP + Dihydrofolate  (cytosol)
   Genes: MSVAZ_RS05825 and MSVAZ_RS18050
   KEGG R02101

11. Thymidylate 5'-phosphohydrolase (rxn01145_c0), EC 3.1.3.35, 3.1.3.5
   H2O + dTMP => Phosphate + Thymidine  (cytosol)
   Genes: MSVAZ_RS11050
   KEGG R01569

12. ATP:dTMP phosphotransferase (rxn01513_c0), EC 2.7.4.12, 2.7.4.13, 2.7.4.9
   ATP + H+ + dTMP <=> ADP + dTDP  (cytosol)
   Genes: tmk
   KEGG R02094

13. ATP:dTDP phosphotransferase (rxn01512_c0), EC 2.7.4.6
   ATP + dTDP <=> ADP + TTP  (cytosol)
   Genes: ndk
   KEGG R02093

14. UTP:ammonia ligase(ADP-forming) (rxn00410_c0), EC 6.3.4.2
   ATP + NH3 + UTP <=> ADP + Phosphate + CTP + 2 H+  (cytosol)
   Genes: pyrG
   KEGG R00571

15. ATP:dCMP phosphotransferase (rxn01219_c0), EC 2.7.4.14, 2.7.4.25
   ATP + H+ + dCMP <=> ADP + dCDP  (cytosol)
   Genes: cmk
   KEGG R01665

16. 2'-Deoxycytidine 5'-monophosphate phosphohydrolase (rxn01218_c0), EC 3.1.3.-, 3.1.3.5
   H2O + dCMP => Phosphate + Deoxycytidine  (cytosol)
   Genes: MSVAZ_RS11050
   KEGG R01664

17. Cytosine aminohydrolase (rxn00717_c0), EC 3.5.4.1
   H2O + H+ + Cytosine => NH3 + Uracil  (cytosol)
   Genes: MSVAZ_RS14845
   KEGG R00974

18. uracil hydro-lyase (adding D-ribose 5-phosphate;pseudouridine-5'-phosphate-forming) (rxn00776_c0), EC 3.2.-.-, 4.2.1.70
   Uracil + ribose-5-phosphate => H2O + Pseudouridine 5'-phosphate  (cytosol)
   Genes: truA
   KEGG R01055

19. dCMP aminohydrolase (rxn01217_c0), EC 3.5.4.12
   H2O + H+ + dCMP => NH3 + dUMP  (cytosol)
   Genes: MSVAZ_RS17860
   KEGG R01663

20. Orotidine-5'-phosphate:diphosphate phospho-alpha-D-ribosyl-transferase (rxn01362_c0), EC 2.4.2.10
   PRPP + Orotate => PPi + H+ + Orotidylic acid  (cytosol)
   Genes: pyrE and MSVAZ_RS15445
   KEGG R01870

21. orotidine-5'-phosphate carboxy-lyase (UMP-forming) (rxn00710_c0), EC 4.1.1.23
   H+ + Orotidylic acid => CO2 + UMP  (cytosol)
   Genes: pyrF
   KEGG R00965

22. Uridine 5'-monophosphate phosphohydrolase (rxn00708_c0), EC 3.1.3.5
   H2O + UMP => Phosphate + Uridine  (cytosol)
   Genes: MSVAZ_RS11050
   KEGG R00963

23. ATP:UMP phosphotransferase (rxn00119_c0), EC 2.7.4.14, 2.7.4.22, 2.7.4.4
   ATP + H+ + UMP => ADP + UDP  (cytosol)
   KEGG R00158

24. (S)-Dihydroorotate amidohydrolase (rxn01465_c0), EC 3.5.2.3
   H2O + S-Dihydroorotate <=> H+ + N-Carbamoyl-L-aspartate  (cytosol)
   Genes: MSVAZ_RS14125
   KEGG R01993

25. Cytidine-5'-monophosphate phosphohydrolase (rxn00363_c0), EC 3.1.3.5, 3.1.3.91
   H2O + CMP => Phosphate + Cytidine  (cytosol)
   Genes: MSVAZ_RS11050
   KEGG R00511

26. ITP:cytidine 5'-phosphotransferase (rxn00707_c0), EC 2.7.1.48
   ITP + Cytidine <=> CMP + H+ + IDP  (cytosol)
   Genes: cmk
   KEGG R00962

27. 5-Methylcytosine aminohydrolase (rxn01025_c0), EC 3.5.4.1
   H2O + H+ + 5-Methylcytosine => NH3 + Thymine  (cytosol)
   Genes: MSVAZ_RS14845
   KEGG R01411

28. P1,P4-bis(5'-uridyl)-tetraphosphate uridylohydrolase (rxn00714_c0), EC 3.6.1.17
   H2O + UppppU => UTP + H+ + UMP  (cytosol)
   Genes: MSVAZ_RS02255
   KEGG R00969

29. UTP:L-glutamine amido-ligase (ADP-forming) (rxn00412_c0), EC 6.3.4.2
   H2O + ATP + L-Glutamine + UTP => ADP + Phosphate + L-Glutamate + CTP + 2 H+  (cytosol)
   Genes: pyrG
   KEGG R00573

30. ATP:UDP phosphotransferase (rxn00117_c0), EC 2.7.4.6
   ATP + UDP <=> ADP + UTP  (cytosol)
   Genes: ndk
   KEGG R00156

31. hydrogen-carbonate:L-glutamine amido-ligase (ADP-forming, carbamate-phosphorylating) (rxn00414_c0), EC 6.3.5.5
   H2O + 2 ATP + L-Glutamine + H2CO3 => 2 ADP + Phosphate + L-Glutamate + 2 H+ + Carbamoylphosphate  (cytosol)
   Genes: carB and carA
   KEGG R00575

32. Carbamoyl-phosphate:L-aspartate carbamoyltransferase (rxn01018_c0), EC 2.1.3.2
   L-Aspartate + Carbamoylphosphate => Phosphate + H+ + N-Carbamoyl-L-aspartate  (cytosol)
   Genes: pyrB or pyrI
   KEGG R01397

Genes: cmk, ndk, MSVAZ_RS11050, nrdD, pyrF, MSVAZ_RS14845, MSVAZ_RS17860, pyrE, MSVAZ_RS15445, MSVAZ_RS14125, truA, pyrG, pyrB, pyrI, MSVAZ_RS02255, carB, carA, surE, MSVAZ_RS01640, tmk, MSVAZ_RS09445, MSVAZ_RS05825, MSVAZ_RS18050